Organism: Halorubrum distributum JCM 9100. Proteins placed by automatic annotation (unreviewed entries).

Sub-pathway: D-glyceraldehyde 3-phosphate and glycerone phosphate from D-glucose
Step 2 of 4: glucose-6-phosphate isomerase (EC 5.3.1.9). Genes: pgi (C465_01029, M0F1J4)
  alpha-D-glucose 6-phosphate = beta-D-fructose 6-phosphate [RHEA:11816]

Sub-pathway: D-glyceraldehyde 3-phosphate from glycerone phosphate
Step 1 of 1: triose-phosphate isomerase (EC 5.3.1.1). Genes: tpiA (C465_11536, M0EHX0)
  D-glyceraldehyde 3-phosphate = dihydroxyacetone phosphate [RHEA:18585]

Sub-pathway: pyruvate from D-glyceraldehyde 3-phosphate
Step 1 of 5: glyceraldehyde-3-phosphate dehydrogenase (phosphorylating) (EC 1.2.1.12); glyceraldehyde-3-phosphate dehydrogenase (NAD(P)(+)) (phosphorylating) (EC 1.2.1.59). Genes: gap (C465_09725, M0EMN6)
  D-glyceraldehyde 3-phosphate + phosphate + NAD(+) = (2R)-3-phospho-glyceroyl phosphate + NADH + H(+) [RHEA:10300]
  D-glyceraldehyde 3-phosphate + phosphate + NADP(+) = (2R)-3-phospho-glyceroyl phosphate + NADPH + H(+) [RHEA:10296]
Step 3 of 5: phosphoglycerate mutase (2,3-diphosphoglycerate-dependent) (EC 5.4.2.11); phosphoglycerate mutase (2,3-diphosphoglycerate-independent) (EC 5.4.2.12). Genes: gpmI (C465_14370, M0ECB3)
  (2R)-2-phosphoglycerate = (2R)-3-phosphoglycerate [RHEA:15901]
Step 4 of 5: phosphopyruvate hydratase (EC 4.2.1.11). Genes: eno (C465_00609, M0F3T8)
  (2R)-2-phosphoglycerate = phosphoenolpyruvate + H2O [RHEA:10164]
Step 5 of 5: pyruvate kinase (EC 2.7.1.40). Genes: C465_05926 (M0ER95)
  pyruvate + ATP = phosphoenolpyruvate + ADP + H(+) [RHEA:18157]

Pathway: glycolysis (carbohydrate degradation) in Halorubrum distributum JCM 9100.
